Organism: Rattus norvegicus (translated from human by orthology)

Regulation collected from pathway and interaction resources:
E2f4 activates [this gene product] [ACSN, SPIKE; PMID 14633988, 18319725]
Chek1 (Serine/threonine-protein kinase Chk1) inhibits [this gene product] [SIGNOR; PMID 29363506]
A0A0G2JSI8 regulates transcription of [this gene product] [HTRIdb; PMID 20610535]
Tp53 (Cellular tumor antigen p53) induces transcription of [this gene product] [HOCOMOCO, PAZAR, TRRUST, DoRothEA confidence A; PMID 22802528]
Binding partners, no direction known: [this gene product] [BioGRID, HPRD; PMID 14633988]

Target: A0A0A0MY02
Identifier: A0A0A0MY02